L-arginine biosynthesis in Oceanobacillus profundus

Class: Amino-acid biosynthesis. Proteins placed by automatic annotation (unreviewed entries).

Sub-pathway: N(2)-acetyl-L-ornithine from L-glutamate
Step 1 of 4: amino-acid N-acetyltransferase (EC 2.3.1.1); glutamate N-acetyltransferase (EC 2.3.1.35). Genes: argJ (D1B32_03760, A0A417YLM8)
  L-glutamate + acetyl-CoA = N-acetyl-L-glutamate + CoA + H(+) [RHEA:24292]
  N(2)-acetyl-L-ornithine + L-glutamate = N-acetyl-L-glutamate + L-ornithine [RHEA:15349]
Step 2 of 4: acetylglutamate kinase (EC 2.7.2.8). Genes: argB (D1B32_03765, A0A417YLW6)
  N-acetyl-L-glutamate + ATP = N-acetyl-L-glutamyl 5-phosphate + ADP [RHEA:14629]
Step 3 of 4: N-acetyl-gamma-glutamyl-phosphate reductase (EC 1.2.1.38). Genes: argC (D1B32_03755, A0A417YLV7)
  N-acetyl-L-glutamate 5-semialdehyde + phosphate + NADP(+) = N-acetyl-L-glutamyl 5-phosphate + NADPH + H(+) [RHEA:21588]
Step 4 of 4: acetylornithine transaminase (EC 2.6.1.11). Genes: argD (D1B32_03770, A0A417YLC8)
  N(2)-acetyl-L-ornithine + 2-oxoglutarate = N-acetyl-L-glutamate 5-semialdehyde + L-glutamate [RHEA:18049]

Sub-pathway: carbamoyl phosphate from bicarbonate
Step 1 of 1: carbamoyl-phosphate synthase (glutamine-hydrolyzing) (EC 6.3.5.5). Genes: carA (D1B32_06670, A0A417YKI8), carA (D1B32_03775, A0A417YLC6)
  hydrogencarbonate + L-glutamine + 2 ATP + H2O = carbamoyl phosphate + L-glutamate + 2 ADP + phosphate + 2 H(+) [RHEA:18633]
  L-glutamine + H2O = L-glutamate + NH4(+) [RHEA:15889]
Step 1 of 1: carbamoyl-phosphate synthase (glutamine-hydrolyzing) (EC 6.3.5.5); carbamoyl-phosphate synthase (ammonia) (EC 6.3.4.16). Genes: carB (D1B32_06665, A0A417YKH4), carB (D1B32_03780, A0A417YLZ3)
  hydrogencarbonate + L-glutamine + 2 ATP + H2O = carbamoyl phosphate + L-glutamate + 2 ADP + phosphate + 2 H(+) [RHEA:18633]
  hydrogencarbonate + NH4(+) + 2 ATP = carbamoyl phosphate + 2 ADP + phosphate + 2 H(+) [RHEA:18029]

Sub-pathway: L-arginine from L-ornithine and carbamoyl phosphate
Step 2 of 3: argininosuccinate synthase (EC 6.3.4.5). Genes: argG (D1B32_01310, A0A417YN88)
  L-citrulline + L-aspartate + ATP = 2-(N(omega)-L-arginino)succinate + AMP + diphosphate + H(+) [RHEA:10932]
Step 3 of 3: argininosuccinate lyase (EC 4.3.2.1). Genes: argH (D1B32_20070, A0A417YAV1), argH (D1B32_01315, A0A417YND3)
  2-(N(omega)-L-arginino)succinate = fumarate + L-arginine [RHEA:24020]

Not placed at a step:
Other members. Genes: argR (D1B32_13215, A0A417YG47)
